# Butanoate metabolism - Pseudomonas kielensis
KEGG pathway pkj00650
Organism: Pseudomonas kielensis (Prokaryotes > Bacteria > other Gammaproteobacteria > Pseudomonas)
Derived from the reference map by orthology, which does not show that the pathway is active here.
Class: Metabolism > Carbohydrate metabolism

[Ketone body biosynthesis, acetyl-CoA => acetoacetate/3-hydroxybutyrate/acetone (module M00088, partly present)]
1. Acetyl-CoA <=> Acetoacetyl-CoA. 2 Acetyl-CoA <=> CoA + Acetoacetyl-CoA (R00238, EC 2.3.1.9). Catalysed by acetyl-CoA C-acetyltransferase: Q1W70_00880, Q1W70_02030, Q1W70_06975, Q1W70_18895, Q1W70_22890, Q1W70_26275.
2. Acetoacetyl-CoA + Acetyl-CoA => (S)-3-Hydroxy-3-methylglutaryl-CoA. Reaction R01978. No gene is listed for this step.
3. (S)-3-Hydroxy-3-methylglutaryl-CoA => Acetoacetate + Acetyl-CoA. (S)-3-Hydroxy-3-methylglutaryl-CoA <=> Acetyl-CoA + Acetoacetate (R01360, EC 4.1.3.4). Catalysed by hydroxymethylglutaryl-CoA lyase: Q1W70_01290.
4. Acetoacetate <=> (R)-3-Hydroxybutanoate. (R)-3-Hydroxybutanoate + NAD+ <=> Acetoacetate + NADH + H+ (R01361, EC 1.1.1.30). Catalysed by 3-hydroxybutyrate dehydrogenase: Q1W70_26615.
5. From the product of step 3: Acetoacetate => Acetone. Reaction R01366. No gene is listed for this step.

[Further reactions]
  4-Aminobutanoate <=> Succinate semialdehyde. 4-Aminobutanoate + 2-Oxoglutarate <=> Succinate semialdehyde + L-Glutamate (R01648, EC 2.6.1.19). Catalysed by 5-aminovalerate/4-aminobutyrate aminotransferase: gabT (Q1W70_09215).
  Succinate semialdehyde => Succinate. Succinate semialdehyde + NAD+ + H2O <=> Succinate + NADH + H+ (R00713, EC 1.2.1.16, 1.2.1.24). Catalysed by succinate-semialdehyde dehydrogenase / glutarate-semialdehyde dehydrogenase: gabD (Q1W70_09220); succinate-semialdehyde dehydrogenase: Q1W70_21235.
  Succinate semialdehyde => Succinate. Succinate semialdehyde + NADP+ + H2O <=> Succinate + NADPH + H+ (R00714, EC 1.2.1.16, 1.2.1.79). Catalysed by succinate-semialdehyde dehydrogenase / glutarate-semialdehyde dehydrogenase: gabD; succinate-semialdehyde dehydrogenase: Q1W70_21235.
  Acetoacetate => Acetoacetyl-CoA. ATP + Acetoacetate + CoA <=> AMP + Diphosphate + Acetoacetyl-CoA (R01357, EC 6.2.1.16). Catalysed by acetoacetyl-CoA synthetase: Q1W70_26620.
  Succinate <=> Fumarate. Quinone + Succinate <=> Hydroquinone + Fumarate (R02164, EC 1.3.5.1). Catalysed by succinate dehydrogenase flavoprotein subunit: sdhA (Q1W70_02595); succinate dehydrogenase iron-sulfur subunit: Q1W70_02590; succinate dehydrogenase cytochrome b subunit: sdhC (Q1W70_02605); succinate dehydrogenase membrane anchor subunit: sdhD (Q1W70_02600).
  Pyruvate => (S)-2-Acetolactate. (S)-2-Acetolactate + CO2 <=> 2 Pyruvate (R00226, EC 2.2.1.6). Catalysed by acetolactate synthase I/II/III large subunit: Q1W70_03610, Q1W70_14435, Q1W70_16175; acetolactate synthase I/III small subunit: ilvN (Q1W70_14440).
  (R)-Acetoin <=> (R,R)-Butane-2,3-diol. (R,R)-Butane-2,3-diol + NAD+ <=> (R)-Acetoin + NADH + H+ (R02946, EC 1.1.1.4). Catalysed by (R,R)-butanediol dehydrogenase / meso-butanediol dehydrogenase / diacetyl reductase: Q1W70_26745; alcohol / (R,R)-butanediol / aldehyde dehydrogenase: Q1W70_27120.
  Diacetyl => (R)-Acetoin. (R)-Acetoin + NAD+ <=> Diacetyl + NADH + H+ (R02855, EC 1.1.1.303). Catalysed by (R,R)-butanediol dehydrogenase / meso-butanediol dehydrogenase / diacetyl reductase: Q1W70_26745.
  Butanal => Butanoyl-CoA. Butanal + CoA + NAD+ <=> Butanoyl-CoA + NADH + H+ (R01172, EC 1.2.1.10). Catalysed by acetaldehyde dehydrogenase: Q1W70_06545.
  Butanoyl-CoA => Crotonoyl-CoA. Butanoyl-CoA + FAD <=> FADH2 + Crotonoyl-CoA (R01175, EC 1.3.8.1). Catalysed by butyryl-CoA dehydrogenase: Q1W70_22895.
  Crotonoyl-CoA <=> (S)-3-Hydroxybutanoyl-CoA. (S)-3-Hydroxybutanoyl-CoA <=> Crotonoyl-CoA + H2O (R03026, EC 4.2.1.17). Catalysed by enoyl-CoA hydratase: Q1W70_22900; 3-hydroxyacyl-CoA dehydrogenase / enoyl-CoA hydratase / 3-hydroxybutyryl-CoA epimerase: Q1W70_02025; 3-hydroxyacyl-CoA dehydrogenase / enoyl-CoA hydratase / 3-hydroxybutyryl-CoA epimerase / enoyl-CoA isomerase: fadB (Q1W70_19425).
  (S)-3-Hydroxybutanoyl-CoA <=> Acetoacetyl-CoA. (S)-3-Hydroxybutanoyl-CoA + NAD+ <=> Acetoacetyl-CoA + NADH + H+ (R01975, EC 1.1.1.35). Catalysed by 3-hydroxyacyl-CoA dehydrogenase / enoyl-CoA hydratase / 3-hydroxybutyryl-CoA epimerase: Q1W70_02025; 3-hydroxyacyl-CoA dehydrogenase / enoyl-CoA hydratase / 3-hydroxybutyryl-CoA epimerase / enoyl-CoA isomerase: fadB.
  (S)-3-Hydroxybutanoyl-CoA <=> Acetoacetyl-CoA. (S)-3-Hydroxybutanoyl-CoA + NADP+ <=> Acetoacetyl-CoA + NADPH + H+ (R01976, EC 1.1.1.157). Catalysed by 3-hydroxybutyryl-CoA dehydrogenase: Q1W70_26280.
  (S)-3-Hydroxybutanoyl-CoA <=> (R)-3-Hydroxybutanoyl-CoA (R03276, EC 5.1.2.3). Catalysed by 3-hydroxyacyl-CoA dehydrogenase / enoyl-CoA hydratase / 3-hydroxybutyryl-CoA epimerase: Q1W70_02025; 3-hydroxyacyl-CoA dehydrogenase / enoyl-CoA hydratase / 3-hydroxybutyryl-CoA epimerase / enoyl-CoA isomerase: fadB.
  (R)-3-Hydroxybutanoyl-CoA <=> Crotonoyl-CoA. (R)-3-Hydroxybutanoyl-CoA <=> Crotonoyl-CoA + H2O (R03027, EC 4.2.1.55). Catalysed by 3-hydroxybutyryl-CoA dehydratase: Q1W70_16780.
  (R)-3-Hydroxybutanoyl-CoA <=> Poly-beta-hydroxybutyrate. n (R)-3-Hydroxybutanoyl-CoA <=> Poly-beta-hydroxybutyrate + n CoA (R04254, EC 2.3.1.304). Catalysed by poly[(R)-3-hydroxyalkanoate] polymerase subunit PhaC: phaC (Q1W70_08370), phaC (Q1W70_08380).
  Maleic acid <=> Fumarate (R01087, EC 5.2.1.1). Catalysed by maleate isomerase: Q1W70_23450, Q1W70_26485.
  2-Hydroxyglutarate <=> 2-Hydroxyglutaryl-CoA. Acetyl-CoA + 2-Hydroxyglutarate <=> Acetate + 2-Hydroxyglutaryl-CoA (R04000, EC 2.8.3.12). Catalysed by glutaconate CoA-transferase, subunit B: Q1W70_04230.
  Succinyl-CoA <=> Succinate. Succinyl-CoA + Acetate <=> Acetyl-CoA + Succinate (R10343, EC 2.8.3.18). Catalysed by succinyl-CoA:acetate CoA-transferase: Q1W70_09530.
  meso-2,3-Butanediol <=> (S)-Acetoin. meso-2,3-Butanediol + NAD+ <=> (S)-Acetoin + NADH + H+ (R10504, EC 1.1.1.-). Catalysed by (R,R)-butanediol dehydrogenase / meso-butanediol dehydrogenase / diacetyl reductase: Q1W70_26745.

[Other genes on the map]
  Q1W70_04235: CoA transferase subunit
  Q1W70_00870: CoA transferase subunit
  Q1W70_00875: CoA transferase subunit
